Urate degradation in Struthio camelus australis

Class: Purine metabolism. Proteins placed by automatic annotation (unreviewed entries).

Sub-pathway: (S)-allantoin from urate
Step 1 of 3: factor independent urate hydroxylase (EC 1.7.3.3). Genes: N308_10269 (A0A093JNT2)
  urate + O2 + H2O = 5-hydroxyisourate + H2O2 [RHEA:21368]
